Organism: Lentisphaera profundi SAORIC-696, genome GCF_028728065.1 (Other_Bacteria); 9 of 10 orthologous groups of one pathway present.

- PyrB, Asparta (COG0540; Hte carbamoyltransferase, catalytic subunit): PQO03_RS15120 (WP_274154025.1, 367 aa)
- AllB, Dihydroorotase (COG0044; EC 3.5.2.3): PQO03_RS13640 (WP_274153746.1, 460 aa)
- PyrD, Dihydroorotate dehydrogenase (COG0167; EC 1.3.5.2): PQO03_RS08305 (WP_274149443.1, 357 aa)
- PyrE, Orotate phosphoribosyltransferase (COG0461; EC 2.4.2.10): PQO03_RS19420 (WP_274152725.1, 223 aa)
- PyrF, Orotidine-5'-phosphate decarboxylase (COG0284; EC 4.1.1.23): PQO03_RS01990 (WP_274150798.1, 229 aa)
- Adk, Adenylate kinase (COG0563; EC 2.7.4.3): PQO03_RS21340 (WP_274153234.1, 202 aa)
- PyrH, Uridylate kinase (COG0528; EC 2.7.4.22): PQO03_RS01555 (WP_274150718.1, 236 aa)
- Ndk, Nucleoside diphosphate kinase (COG0105; EC 2.7.4.6): PQO03_RS00585 (WP_274150526.1, 161 aa)
- PyrG, CTP synthase (UTP-ammonia lyase) (COG0504; EC 6.3.4.2): PQO03_RS03325 (WP_274151103.1, 536 aa)
Not found in this genome: PyrC (COG0418)

Pathway or system: Pyrimidine biosynthesis.
